Lipopolysaccharide biosynthesis in Loktanella fryxellensis

Class: Bacterial outer membrane biogenesis. Proteins placed by automatic annotation (unreviewed entries).

Member: 3-deoxy-8-phosphooctulonate synthase (EC 2.5.1.55). Genes: kdsA (SAMN04488003_104132, A0A1H8B1W3)
  D-arabinose 5-phosphate + phosphoenolpyruvate + H2O = 3-deoxy-alpha-D-manno-2-octulosonate-8-phosphate + phosphate [RHEA:14053]
